1,4-dihydroxy-2-naphthoate biosynthesis in Providencia burhodogranariea DSM 19968

Class: Quinol/quinone metabolism. Proteins placed by automatic annotation (unreviewed entries).

Sub-pathway: 1,4-dihydroxy-2-naphthoate from chorismate
Step 2 of 7: 2-succinyl-5-enolpyruvyl-6-hydroxy-3-cyclohexene-1-carboxylic-acid synthase (EC 2.2.1.9). Genes: menD (OOA_03459, K8X2L1)
  isochorismate + 2-oxoglutarate + H(+) = 5-enolpyruvoyl-6-hydroxy-2-succinyl-cyclohex-3-ene-1-carboxylate + CO2 [RHEA:25593]
Step 3 of 7: 2-succinyl-6-hydroxy-2,4-cyclohexadiene-1-carboxylate synthase (EC 4.2.99.20). Genes: menH (OOA_03464, K8WTK6)
  5-enolpyruvoyl-6-hydroxy-2-succinyl-cyclohex-3-ene-1-carboxylate = (1R,6R)-6-hydroxy-2-succinyl-cyclohexa-2,4-diene-1-carboxylate + pyruvate [RHEA:25597]
Step 4 of 7: o-succinylbenzoate synthase (EC 4.2.1.113). Genes: menC (OOA_03474, K8X635)
  (1R,6R)-6-hydroxy-2-succinyl-cyclohexa-2,4-diene-1-carboxylate = 2-succinylbenzoate + H2O [RHEA:10196]
Step 6 of 7: 1,4-dihydroxy-2-naphthoyl-CoA synthase (EC 4.1.3.36). Genes: menB (OOA_03469, K8WTE1)
  2-succinylbenzoyl-CoA + H(+) = 1,4-dihydroxy-2-naphthoyl-CoA + H2O [RHEA:26562]
Step 7 of 7: 1,4-dihydroxy-2-naphthoyl-CoA hydrolase (EC 3.1.2.28). Genes: menI (OOA_07280, K8X1Q1)
  1,4-dihydroxy-2-naphthoyl-CoA + H2O = 1,4-dihydroxy-2-naphthoate + CoA + H(+) [RHEA:26309]
